Organism: Oryza sativa Kitaake
Source: MapMan bin assignment (PLAZA 5.0)

Genes assigned to this bin (1):
- OsKitaake05g069300

MapMan bin: Protein modification > phosphorylation > protein aspartate phosphatase superfamily > FCP phosphatase families > subcluster D phosphatase
Identifier: 18.4.26.1.2
Parent bin: Protein modification > phosphorylation > protein aspartate phosphatase superfamily > FCP phosphatase families
